Chromatin organisation > organelle machinery > SWI-B chromatin-remodeling complexes
Triticum turgidum, MapMan bin assignment (PLAZA 5.0)

Identifier: 12.6.1
Parent bin: Chromatin organisation > organelle machinery
Child terms with annotated genes: Chromatin organisation > organelle machinery > SWI-B chromatin-remodeling complexes > component SWIB (8)

Chromatin organisation > organelle machinery > SWI-B chromatin-remodeling complexes > component SWIB (8):
TRITD6Bv1G036930, TRITD5Bv1G203100, TRITD5Bv1G053350, TRITD5Av1G207720, TRITD5Av1G206890, TRITD6Av1G021660, TRITD5Bv1G204060, TRITD5Av1G064270
